Mitophagy - animal - Myotis davidii (David's myotis)
KEGG pathway myd04137
Organism: Myotis davidii (David's myotis) (Eukaryotes > Animals > Mammals > Chiroptera)
Projected from a reference pathway through KEGG orthologs, so not all of it need apply to this organism.
Class: Cellular Processes > Transport and catabolism

[Interactions and regulation (reference wiring, genes placed by orthology)]
* AMFR activates the complex of UBA52 group (UBA52, RPS27A, UBB, UBC, 102771027 [RP-L40e], 102771342 [RP-L40e]) + MFN1 group (MFN1, MFN2, RHOT1, RHOT2, FKBP8, TOMM70) by ubiquitination.
* SMURF1/SMURF2 activates the complex of UBA52 group + MFN1 group by ubiquitination.
* TRAF2 activates the complex of UBA52 group + MFN1 group by ubiquitination.
* MARCHF5 activates the complex of UBA52 group + MFN1 group by ubiquitination.
* AMBRA1 activates PINK1 and HUWE1.
* PINK1 activates BCL2L1 by phosphorylation.
* BCL2L1 inhibits PGAM5.
* PGAM5 inhibits FUNDC1 by dephosphorylation.
* FUNDC1 binds GABARAPL1 group (GABARAPL1, GABARAPL2, GABARAP, MAP1LC3A, MAP1LC3B).
* HUWE1 activates the complex of UBA52 group + MFN1 group by ubiquitination.
* The complex of PINK1 + TOMM40/TOMM40L + TOMM70 + TOMM20L/TOMM20 + TOMM7 activates SIAH1/102771558 [SIAH1], ARIH1 and BECN1 group (BECN1, 102756370 [BECN], 102767074 [BECN], 102771698 [BECN]).
* The complex of PINK1 + TOMM40/TOMM40L + TOMM70 + TOMM20L/TOMM20 + TOMM7 activates PRKN by phosphorylation.
* ARIH1 activates the complex of UBA52 group + MFN1 group by ubiquitination.
* SIAH1/102771558 [SIAH1] activates the complex of UBA52 group + MFN1 group by ubiquitination.
* PRKN activates the complex of UBA52 group + MFN1 group by ubiquitination.
* PRKN inhibits MFN2.
* MFN2 binds OPA1.
* MUL1 activates the complex of UBA52 group + MFN1 group by ubiquitination.
* TBK1 activates SQSTM1, CALCOCO2 and OPTN by phosphorylation.
* CALCOCO2 binds GABARAPL1 group.
* SQSTM1 binds GABARAPL1 group.
* OPTN binds GABARAPL1 group.
* USP8 activates PRKN.
* USP15 inhibits MFN1 group.
* MFN1 group binds TAX1BP1, SQSTM1, CALCOCO2, OPTN and NBR1.
* TAX1BP1 binds GABARAPL1 group.
* NBR1 binds GABARAPL1 group.
* USP30 inhibits MFN1 group.
* CSNK2A1/CSNK2A2/CSNK2B inhibits FUNDC1 by phosphorylation.
* SRC inhibits FUNDC1 by phosphorylation.
* ULK1 activates FUNDC1, BNIP3 and BNIP3L by phosphorylation.
* BNIP3L binds GABARAPL1 group.
* BNIP3 binds GABARAPL1 group.
* HRAS group (HRAS, KRAS, NRAS, MRAS, RRAS, RRAS2) indirectly activates HIF1A.
* HIF1A induces expression of BNIP3 and BNIP3L.
* EIF2S1 activates ATF4.
* ATF4 induces expression of PRKN.
* MAPK8/MAPK9/102775351 [JNK] activates JUN/JUNB by phosphorylation.
* E2F1 induces expression of BNIP3.
* RELA represses expression of BNIP3.
* BCL2L13/102758494 [BCL2L13] binds GABARAPL1 group.
* FKBP8 binds GABARAPL1 group.
* MUL1 binds GABARAPL1 group.
* SAMM50 binds GABARAPL1 group.
* PHB2 binds GABARAPL1 group.
* NLRX1 binds GABARAPL1 group.
* MTX3/MTX1/MTX2 binds GABARAPL1 group.
* FOXO3 activates CITED2.
* CITED2 represses expression of BNIP3L.
* SP1/102753263 [SP1] induces expression of BNIP3L.
* TP53 induces expression of BNIP3L.
* RABGEF1 activates RAB5A group (RAB5A, RAB5B, RAB5C, 102773543 [RAB5C]).
* The complex of MON1B/MON1A + CCZ1 activates RAB7A/RAB7B.
* PRKN indirectly activates MITF, TFEB and TFE3.
* FIS1 activates TBC1D15/TBC1D17.
* TBC1D15/TBC1D17 activates RAB7A/RAB7B.

[Genes]
* HRAS (102762537): HRas proto-oncogene, GTPase [K02833]
* 102771027: ubiquitin-like [K02927]
* 102771342: polyubiquitin-D-like [K02927]
* UBA52 (102773513): ubiquitin A-52 residue ribosomal protein fusion product 1 [K02927]
* RPS27A (102771802): ribosomal protein S27a [K02977]
* CSNK2A1 (102758153): casein kinase 2 alpha 1 [K03097; EC 2.7.11.1]
* CSNK2A2 (102770316): casein kinase 2 alpha 2 [K03097; EC 2.7.11.1]
* CSNK2B (102761716): casein kinase 2 beta [K03115]
* TRAF2 (102772361): TNF receptor associated factor 2 [K03173; EC 2.3.2.27]
* EIF2S1 (102767480): eukaryotic translation initiation factor 2 subunit alpha [K03237]
* ATF4 (102763654): activating transcription factor 4 [K04374]
* MAPK8 (102764416): mitogen-activated protein kinase 8 [K04440; EC 2.7.11.24]
* MAPK9 (102772062): mitogen-activated protein kinase 9 [K04440; EC 2.7.11.24]
* 102775351: mitogen-activated protein kinase 10 [K04440; EC 2.7.11.24]
* JUN (102752693): Jun proto-oncogene, AP-1 transcription factor subunit [K04448]
* JUNB (107183844): JunB proto-oncogene, AP-1 transcription factor subunit [K04448]
* TP53 (102759012): tumor protein p53 [K04451]
* SIAH1 (102767682): siah E3 ubiquitin protein ligase 1 [K04506; EC 2.3.2.27]
* 102771558: E3 ubiquitin-protein ligase SIAH1 [K04506; EC 2.3.2.27]
* PRKN (102757960): parkin RBR E3 ubiquitin protein ligase [K04556; EC 2.3.2.31]
* BCL2L1 (102753986): BCL2 like 1 [K04570]
* SMURF1 (102766257): SMAD specific E3 ubiquitin protein ligase 1 [K04678; EC 2.3.2.26]
* SMURF2 (102770155): SMAD specific E3 ubiquitin protein ligase 2 [K04678; EC 2.3.2.26]
* SP1 (102752526): Sp1 transcription factor [K04684]
* 102753263: transcription factor Sp1-like [K04684]
* RELA (102770704): RELA proto-oncogene, NF-kB subunit [K04735]
* TBK1 (102769631): TANK binding kinase 1 [K05410; EC 2.7.11.10]
* PINK1 (102757961): PTEN induced putative kinase 1 [K05688; EC 2.7.11.1]
* SRC (102769511): SRC proto-oncogene, non-receptor tyrosine kinase [K05704; EC 2.7.10.2]
* MFN2 (102763805): mitofusin 2 [K06030; EC 3.6.5.-]
* SAMM50 (102773692): SAMM50 sorting and assembly machinery component [K07277]
* KRAS (102762284): KRAS proto-oncogene, GTPase [K07827]
* NRAS (102761492): neuroblastoma RAS viral oncogene homolog [K07828]
* RRAS (102770869): related RAS viral (r-ras) oncogene homolog [K07829]
* RRAS2 (102765159): related RAS viral (r-ras) oncogene homolog 2 [K07830]
* MRAS (102757500): muscle RAS oncogene homolog [K07831]
* RHOT1 (102758832): mitochondrial Rho GTPase 1 [K07870; EC 3.6.5.-]
* RHOT2 (102764839): mitochondrial Rho GTPase 2 [K07871; EC 3.6.5.-]
* RAB5A (102755118): RAB5A, member RAS oncogene family [K07887]
* RAB5B (102757494): RAB5B, member RAS oncogene family [K07888]
* RAB5C (102758064): RAB5C, member RAS oncogene family [K07889]
* 102773543: ras-related protein Rab-5C [K07889]
* RAB7A (102768624): RAB7A, member RAS oncogene family [K07897; EC 3.6.5.2]
* RAB7B (102754016): RAB7B, member RAS oncogene family [K07898]
* HIF1A (102751343): hypoxia inducible factor 1 alpha subunit [K08268]
* 102756370: beclin-2-like [K08334]
* BECN1 (102757009): beclin 1 [K08334]
* 102767074: beclin-2-like [K08334]
* 102771698: beclin-2-like [K08334]
* GABARAPL1 (102755892): GABA type A receptor associated protein like 1 [K08341]
* GABARAPL2 (102768297): GABA type A receptor associated protein like 2 [K08341]
* GABARAP (102775333): GABA type A receptor-associated protein [K08341]
* UBC (102753324): ubiquitin B/C [K08770]
* UBB (102764816): ubiquitin B [K08770]
* TFE3 (102767749): transcription factor binding to IGHM enhancer 3 [K09105]
* FOXO3 (102751393): forkhead box O3 [K09408]
* MITF (102774418): melanogenesis associated transcription factor [K09455]
* FKBP8 (102773799): FK506 binding protein 8 [K09574; EC 5.2.1.8]
* MAP1LC3A (102758467): microtubule associated protein 1 light chain 3 alpha [K10435]
* MAP1LC3B (102764249): microtubule associated protein 1 light chain 3 beta [K10435]
* HUWE1 (102754672): HECT, UBA and WWE domain containing 1, E3 ubiquitin protein ligase [K10592; EC 2.3.2.26]
* AMFR (102768348): autocrine motility factor receptor [K10636; EC 2.3.2.36]
* MARCHF5 (102765742): membrane associated ring-CH-type finger 5 [K10660; EC 2.3.2.27]
* TOMM40 (102760722): translocase of outer mitochondrial membrane 40 [K11518]
* TOMM40L (102771729): translocase of outer mitochondrial membrane 40 like [K11518]
* USP8 (102756631): ubiquitin specific peptidase 8 [K11839; EC 3.4.19.12]
* USP30 (102760921): ubiquitin specific peptidase 30 [K11851; EC 3.4.19.12]
* ARIH1 (102772238): ariadne RBR E3 ubiquitin protein ligase 1 [K11968; EC 2.3.2.31]
* NLRX1 (102763662): NLR family member X1 [K12653]
* VCP (102770935): valosin containing protein [K13525]
* SQSTM1 (102770732): sequestosome 1 [K14381]
* BNIP3 (102764592): BCL2 interacting protein 3 [K15464]
* BNIP3L (102756031): BCL2 interacting protein 3 like [K15465]
* BCL2L13 (102753066): Bcl-2-like protein 13 [K15485]
* 102758494: Bcl-2-like protein 13 [K15485]
* TFEB (102754870): transcription factor EB [K15590]
* PGAM5 (102770299): serine/threonine-protein phosphatase PGAM5 [K15637; EC 3.1.3.16]
* MUL1 (102765284): mitochondrial E3 ubiquitin protein ligase 1 [K15688; EC 2.3.2.27]
* OPA1 (102751796): optic atrophy protein 1 [K17079; EC 3.6.5.5]
* PHB2 (102755718): prohibitin 2 [K17081]
* E2F1 (102759026): E2F transcription factor 1 [K17454]
* TOMM70 (102773765): translocase of outer mitochondrial membrane 70 [K17768]
* TOMM20L (102752190): translocase of outer mitochondrial membrane 20 like [K17770]
* TOMM20 (102770766): translocase of outer mitochondrial membrane 20 [K17770]
* TOMM7 (102760041): translocase of outer mitochondrial membrane 7 [K17771]
* MTX3 (102752333): metaxin [K17776]
* MTX1 (102758882): metaxin [K17776]
* MTX2 (102759748): metaxin [K17776]
* ATG9B (102764653): autophagy related 9B [K17907]
* ATG9A (102765120): autophagy related 9A [K17907]
* FIS1 (102770221): mitochondrial fission 1 protein [K17969]
* AMBRA1 (102768382): autophagy and beclin 1 regulator 1 [K17985]
* FUNDC1 (102765070): FUN14 domain containing 1 [K17986]
* NBR1 (102766206): NBR1, autophagy cargo receptor [K17987]
* TBC1D17 (102768251): TBC1 domain family member 17 [K19945]
* OPTN (102751578): optineurin [K19946]
* RABGEF1 (102772991): RAB guanine nucleotide exchange factor 1 [K20131]
* TBC1D15 (102759743): TBC1 domain family member 15 [K20168]
* MON1B (102767816): MON1 homolog B, secretory trafficking associated [K20195]
* MON1A (102771087): MON1 homolog A, secretory trafficking associated [K20195]
* USP15 (102753231): ubiquitin specific peptidase 15 [K21343; EC 3.4.19.12]
* TAX1BP1 (102770081): Tax1 binding protein 1 [K21347]
* CALCOCO2 (102756337): calcium binding and coiled-coil domain 2 [K21348]
* MFN1 (102758201): mitofusin 1 [K21356; EC 3.6.5.-]
* ULK1 (102767979): unc-51 like autophagy activating kinase 1 [K21357; EC 2.7.11.1]
* CITED2 (102758155): Cbp/p300-interacting transactivator 2 [K21361]
* CCZ1 (102757814): CCZ1 homolog, vacuolar protein trafficking and biogenesis associated [K27045]
